Pinene, camphor and geraniol degradation - Pseudomonas tensinigenes
KEGG pathway ptz00907
Organism: Pseudomonas tensinigenes (Prokaryotes > Bacteria > other Gammaproteobacteria > Pseudomonas)
Genes are placed on KEGG's reference pathway by orthology. The organism may not use every step.
Class: Metabolism > Metabolism of terpenoids and polyketides

Reactions:
* Geranoyl-CoA => 3-(4-Methylpent-3-en-1-yl)pent-2-enedioyl-CoA. ATP + Geranoyl-CoA + HCO3- <=> ADP + Orthophosphate + 3-(4-Methylpent-3-en-1-yl)pent-2-enedioyl-CoA (R03494, EC 6.4.1.5). Catalysed by geranyl-CoA carboxylase alpha subunit: HU718_021190; geranyl-CoA carboxylase beta subunit: atuC (HU718_021175).
* 3-(4-Methylpent-3-en-1-yl)pent-2-enedioyl-CoA => 3-Hydroxy-3-(4-methylpent-3-en-1-yl)glutaryl-CoA. 3-Hydroxy-3-(4-methylpent-3-en-1-yl)glutaryl-CoA <=> 3-(4-Methylpent-3-en-1-yl)pent-2-enedioyl-CoA + H2O (R03493, EC 4.2.1.57). Catalysed by isohexenylglutaconyl-CoA hydratase: HU718_021185.
* 3-Hydroxy-3-(4-methylpent-3-en-1-yl)glutaryl-CoA => 7-Methyl-3-oxo-6-octenoyl-CoA. 3-Hydroxy-3-(4-methylpent-3-en-1-yl)glutaryl-CoA <=> 7-Methyl-3-oxo-6-octenoyl-CoA + Acetate (R08090, EC 4.1.3.4). Catalysed by hydroxymethylglutaryl-CoA lyase: HU718_007740, HU718_019515.
* 7-Methyl-3-oxo-6-octenoyl-CoA => 5-Methylhex-4-enoyl-CoA. 7-Methyl-3-oxo-6-octenoyl-CoA + CoA <=> 5-Methylhex-4-enoyl-CoA + Acetyl-CoA (R08091, EC 2.3.1.16). Catalysed by acetyl-CoA acyltransferase: fadA (HU718_020815), HU718_022035.
* (2E)-5-Methylhexa-2,4-dienoyl-CoA => 3-Hydroxy-5-methylhex-4-enoyl-CoA. (2E)-5-Methylhexa-2,4-dienoyl-CoA + H2O <=> 3-Hydroxy-5-methylhex-4-enoyl-CoA (R08093, EC 4.2.1.17). Catalysed by enoyl-CoA hydratase: HU718_015670; 3-hydroxyacyl-CoA dehydrogenase / enoyl-CoA hydratase / 3-hydroxybutyryl-CoA epimerase: HU718_009965; 3-hydroxyacyl-CoA dehydrogenase / enoyl-CoA hydratase / 3-hydroxybutyryl-CoA epimerase / enoyl-CoA isomerase: fadB (HU718_020820).
* 3-Hydroxy-5-methylhex-4-enoyl-CoA => 5-Methyl-3-oxo-4-hexenoyl-CoA. 3-Hydroxy-5-methylhex-4-enoyl-CoA + NAD+ <=> 5-Methyl-3-oxo-4-hexenoyl-CoA + NADH + H+ (R08094, EC 1.1.1.35). Catalysed by 3-hydroxyacyl-CoA dehydrogenase / enoyl-CoA hydratase / 3-hydroxybutyryl-CoA epimerase: HU718_009965; 3-hydroxyacyl-CoA dehydrogenase / enoyl-CoA hydratase / 3-hydroxybutyryl-CoA epimerase / enoyl-CoA isomerase: fadB.
* 5-Methyl-3-oxo-4-hexenoyl-CoA => 3-Methylcrotonyl-CoA. 5-Methyl-3-oxo-4-hexenoyl-CoA + CoA <=> 3-Methylcrotonyl-CoA + Acetyl-CoA (R08095, EC 2.3.1.16). Catalysed by acetyl-CoA acyltransferase: fadA, HU718_022035.
* cis-2-Methyl-5-isopropylhexa-2,5-dienoyl-CoA => 3-Hydroxy-2,6-dimethyl-5-methylene-heptanoyl-CoA. cis-2-Methyl-5-isopropylhexa-2,5-dienoyl-CoA + H2O <=> 3-Hydroxy-2,6-dimethyl-5-methylene-heptanoyl-CoA (R06411, EC 4.2.1.17). Catalysed by enoyl-CoA hydratase: HU718_015670; 3-hydroxyacyl-CoA dehydrogenase / enoyl-CoA hydratase / 3-hydroxybutyryl-CoA epimerase: HU718_009965; 3-hydroxyacyl-CoA dehydrogenase / enoyl-CoA hydratase / 3-hydroxybutyryl-CoA epimerase / enoyl-CoA isomerase: fadB.
* trans-2-Methyl-5-isopropylhexa-2,5-dienoyl-CoA => 3-Hydroxy-2,6-dimethyl-5-methylene-heptanoyl-CoA. trans-2-Methyl-5-isopropylhexa-2,5-dienoyl-CoA + H2O <=> 3-Hydroxy-2,6-dimethyl-5-methylene-heptanoyl-CoA (R06412, EC 4.2.1.17). Catalysed by enoyl-CoA hydratase: HU718_015670; 3-hydroxyacyl-CoA dehydrogenase / enoyl-CoA hydratase / 3-hydroxybutyryl-CoA epimerase: HU718_009965; 3-hydroxyacyl-CoA dehydrogenase / enoyl-CoA hydratase / 3-hydroxybutyryl-CoA epimerase / enoyl-CoA isomerase: fadB.
* Links (R)-(+)-Citronellal and Citronellate. (R)-(+)-Citronellal + NAD+ + H2O <=> Citronellate + NADH + H+ (R08087, EC 1.2.1.-). Catalysed by citronellol/citronellal dehydrogenase: HU718_021170; citronellol/citronellal dehydrogenase: HU718_028105.
* Citronellate => Citronellyl-CoA. Citronellate + CoA + ATP <=> Citronellyl-CoA + AMP + Diphosphate (R08088, EC 6.2.1.-). Catalysed by citronellyl-CoA synthetase: HU718_009905.
* Citronellyl-CoA => Geranoyl-CoA. Citronellyl-CoA + Acceptor <=> Geranoyl-CoA + Reduced acceptor (R08089, EC 1.3.99.-). Catalysed by citronellyl-CoA dehydrogenase: atuD (HU718_021180).
* Links (S)-(-)-Citronellal and Citronellate. (S)-(-)-Citronellal + NAD+ + H2O <=> Citronellate + NADH + H+ (R08096, EC 1.2.1.-). Catalysed by citronellol/citronellal dehydrogenase: HU718_021170; citronellol/citronellal dehydrogenase: HU718_028105.
* Links beta-Citronellol and (R)-(+)-Citronellal. beta-Citronellol + NAD+ <=> (R)-(+)-Citronellal + NADH + H+ (R10125, EC 1.1.1.-). Catalysed by citronellol/citronellal dehydrogenase: HU718_021170; citronellol/citronellal dehydrogenase: HU718_028105.
* Links (-)-Citronellol and (S)-(-)-Citronellal. (-)-Citronellol + NAD+ <=> (S)-(-)-Citronellal + NADH + H+ (R10126, EC 1.1.1.-). Catalysed by citronellol/citronellal dehydrogenase: HU718_021170; citronellol/citronellal dehydrogenase: HU718_028105.
